Lipid metabolism > fatty acid biosynthesis
Digitaria exilis, MapMan bin assignment (PLAZA 5.0)

Identifier: 5.1
Parent bin: Lipid metabolism
Child terms with annotated genes: Lipid metabolism > fatty acid biosynthesis > citrate shuttle (23); Lipid metabolism > fatty acid biosynthesis > acetyl-CoA generation (26); Lipid metabolism > fatty acid biosynthesis > acetyl-CoA carboxylation (4); Lipid metabolism > fatty acid biosynthesis > plastidial fatty acid synthase (ptFAS) system (40); Lipid metabolism > fatty acid biosynthesis > mitochondrial fatty acid synthase (mtFAS) system (18); Lipid metabolism > fatty acid biosynthesis > endoplasmic reticulum-localized fatty acid elongase (FAE) system (56); Lipid metabolism > fatty acid biosynthesis > fatty acid desaturation (44)

Lipid metabolism > fatty acid biosynthesis > citrate shuttle (23):
- Dexi8B01G0016180
- DexiUA01G0026440
- Dexi9A01G0030030
- Dexi7A01G0014650
- Dexi5B01G0025800
- Dexi5A01G0024930
- Dexi3B01G0034160
- DexiUA01G0019690
- Dexi3A01G0007660
- Dexi9A01G0020550
- Dexi9B01G0028930
- Dexi6A01G0013100
- Dexi3A01G0032640
- Dexi5A01G0014080
- Dexi3B01G0013830
- Dexi5B01G0026840
- Dexi8A01G0017960
- Dexi5A01G0025540
- Dexi6B01G0011300
- Dexi3A01G0013590
- DexiUA01G0011370
- Dexi3B01G0007600
- Dexi9B01G0020110

Lipid metabolism > fatty acid biosynthesis > acetyl-CoA generation (26):
Dexi2A01G0004980, Dexi2B01G0015780, Dexi9B01G0002330, Dexi3A01G0012220, Dexi9B01G0005050, DexiUA01G0015830, Dexi7B01G0006480, DexiUA01G0013610, Dexi9A01G0002580, Dexi5B01G0022460, Dexi5A01G0015210, Dexi6A01G0014210, Dexi1A01G0015500, Dexi6B01G0012510, Dexi2B01G0004430, Dexi2A01G0017220, Dexi9B01G0014840, Dexi2B01G0016160, Dexi2A01G0016810, Dexi3A01G0004820, Dexi1B01G0014540, Dexi9A01G0013790, Dexi5B01G0015350, Dexi7A01G0005560, Dexi3B01G0004890,
Dexi9A01G0005260

Lipid metabolism > fatty acid biosynthesis > acetyl-CoA carboxylation (4):
- Dexi9A01G0025170
- Dexi9B01G0024570
- Dexi7A01G0001840
- Dexi7B01G0002580

Lipid metabolism > fatty acid biosynthesis > plastidial fatty acid synthase (ptFAS) system (40):
- DexiUA01G0013500
- Dexi4A01G0016460
- Dexi2A01G0013600
- Dexi7A01G0007660
- Dexi7B01G0008620
- Dexi7B01G0021350
- Dexi7A01G0020640
- Dexi3B01G0006520
- Dexi8A01G0010930
- Dexi4A01G0006930
- Dexi2B01G0012750
- Dexi6A01G0011030
- Dexi2A01G0024510
- Dexi9B01G0000440
- Dexi6B01G0019760
- Dexi9A01G0001320
- DexiUA01G0013510
- Dexi6B01G0006640
- Dexi4B01G0007270
- Dexi6B01G0009120
- Dexi3A01G0031570
- Dexi9B01G0001230
- Dexi6A01G0020780
- Dexi2A01G0035500
- Dexi9A01G0000480
- Dexi8B01G0009720
- Dexi2A01G0010130
- Dexi7A01G0003760
- Dexi2A01G0033180
- Dexi3B01G0032960
- Dexi6A01G0007930
- Dexi2B01G0032020
- Dexi2B01G0023230
- DexiUA01G0013520
- Dexi1A01G0014570
- Dexi4B01G0016250
- Dexi3A01G0006550
- Dexi2B01G0023240
- Dexi2A01G0024530
- Dexi2B01G0009480

Lipid metabolism > fatty acid biosynthesis > mitochondrial fatty acid synthase (mtFAS) system (18):
Dexi2A01G0007590 Dexi2B01G0006950 Dexi3A01G0025740 Dexi3B01G0026380 Dexi5A01G0027730 Dexi5B01G0027910 Dexi6A01G0009040 Dexi6B01G0007780 Dexi7A01G0000700 Dexi7B01G0001690 Dexi9A01G0016870 Dexi9A01G0035650 Dexi9A01G0038360 Dexi9B01G0011380 Dexi9B01G0034300 Dexi9B01G0037300 DexiUA01G0012960 DexiUA01G0013520

Lipid metabolism > fatty acid biosynthesis > endoplasmic reticulum-localized fatty acid elongase (FAE) system (56):
Dexi1A01G0008610 Dexi1A01G0019500 Dexi1B01G0008240 Dexi1B01G0011620 Dexi1B01G0018130 Dexi2A01G0015790 Dexi4A01G0010680 Dexi4A01G0010690 Dexi4A01G0010720 Dexi4A01G0010730 Dexi4A01G0010750 Dexi4A01G0012020 Dexi4A01G0012030 Dexi4A01G0012050 Dexi4A01G0012070 Dexi4A01G0012300 Dexi4B01G0011010 Dexi4B01G0011020 Dexi4B01G0011030 Dexi4B01G0011050 Dexi4B01G0012100 Dexi4B01G0012110 Dexi4B01G0012120 Dexi4B01G0012370 Dexi5A01G0006460
Dexi5A01G0016650 Dexi5A01G0016660 Dexi5B01G0006960 Dexi5B01G0016990 Dexi5B01G0017000 Dexi6A01G0007630 Dexi6B01G0006350 Dexi7A01G0010390 Dexi7A01G0010400 Dexi7B01G0011230 Dexi7B01G0011240 Dexi7B01G0019140 Dexi8A01G0010890 Dexi8A01G0013690 Dexi8B01G0009680 Dexi8B01G0012390 Dexi9A01G0012150 Dexi9A01G0020830 Dexi9A01G0023370 Dexi9A01G0042790 Dexi9A01G0045230 Dexi9A01G0046330 Dexi9B01G0016230 Dexi9B01G0020380 Dexi9B01G0022780
Dexi9B01G0041900 Dexi9B01G0044500 Dexi9B01G0045700 DexiUA01G0017730 DexiUA01G0018110 DexiUA01G0024290

Lipid metabolism > fatty acid biosynthesis > fatty acid desaturation (44):
- Dexi1A01G0014660
- Dexi1A01G0022020
- Dexi1B01G0013810
- Dexi1B01G0020630
- Dexi2A01G0022650
- Dexi2B01G0021210
- Dexi3A01G0000240
- Dexi3A01G0005830
- Dexi3A01G0008350
- Dexi3B01G0000210
- Dexi3B01G0005850
- Dexi3B01G0008410
- Dexi3B01G0021060
- Dexi5A01G0030480
- Dexi5A01G0034310
- Dexi5A01G0036900
- Dexi5B01G0030800
- Dexi5B01G0034420
- Dexi5B01G0036780
- Dexi5B01G0039860
- Dexi6A01G0006170
- Dexi6A01G0006190
- Dexi6A01G0007090
- Dexi6B01G0005620
- Dexi6B01G0005650
- Dexi7A01G0004060
- Dexi7B01G0005010
- Dexi8A01G0000200
- Dexi8B01G0000210
- Dexi9A01G0008490
- Dexi9A01G0018240
- Dexi9A01G0026310
- Dexi9A01G0026320
- Dexi9A01G0032340
- Dexi9A01G0038790
- Dexi9B01G0008060
- Dexi9B01G0025210
- Dexi9B01G0031080
- Dexi9B01G0037750
- DexiUA01G0000420
- DexiUA01G0003710
- DexiUA01G0004260
- DexiUA01G0012710
- DexiUA01G0027900
